Organism: Aspergillus versicolor CBS 583.65. Proteins placed by automatic annotation (unreviewed entries).

Sub-pathway: D-ribose 5-phosphate from D-ribulose 5-phosphate (non-oxidative stage)
Step 1 of 1: ribose-5-phosphate isomerase (EC 5.3.1.6). Genes: ASPVEDRAFT_124645 (A0A1L9PBA4)
  aldehydo-D-ribose 5-phosphate = D-ribulose 5-phosphate [RHEA:14657]

Sub-pathway: D-glyceraldehyde 3-phosphate and beta-D-fructose 6-phosphate from D-ribose 5-phosphate and D-xylulose 5-phosphate (non-oxidative stage)
Step 2 of 3: transaldolase (EC 2.2.1.2). Genes: ASPVEDRAFT_78021 (A0A1L9P422), ASPVEDRAFT_79622 (A0A1L9P8X5)
  D-sedoheptulose 7-phosphate + D-glyceraldehyde 3-phosphate = D-erythrose 4-phosphate + beta-D-fructose 6-phosphate [RHEA:17053]

Sub-pathway: D-ribulose 5-phosphate from D-glucose 6-phosphate (oxidative stage)
Step 1 of 3: glucose-6-phosphate dehydrogenase (NADP(+)) (EC 1.1.1.49); glucose-6-phosphate dehydrogenase [NAD(P)(+)] (EC 1.1.1.363). Genes: ASPVEDRAFT_26843 (A0A1L9PEY2)
  D-glucose 6-phosphate + NADP(+) = 6-phospho-D-glucono-1,5-lactone + NADPH + H(+) [RHEA:15841]
Step 2 of 3: 6-phosphogluconolactonase (EC 3.1.1.31). Genes: ASPVEDRAFT_119018 (A0A1L9P451)
  6-phospho-D-glucono-1,5-lactone + H2O = 6-phospho-D-gluconate + H(+) [RHEA:12556]
Step 3 of 3: phosphogluconate dehydrogenase (NADP(+)-dependent, decarboxylating) (EC 1.1.1.44). Genes: ASPVEDRAFT_41718 (A0A1L9PLA6)
  6-phospho-D-gluconate + NADP(+) = D-ribulose 5-phosphate + CO2 + NADPH [RHEA:10116]

Sub-pathway: D-xylulose 5-phosphate from D-ribulose 5-phosphate (non-oxidative stage)
Step 1 of 1: ribulose-phosphate 3-epimerase (EC 5.1.3.1). Genes: ASPVEDRAFT_54540 (A0A1L9PSD9)
  D-ribulose 5-phosphate = D-xylulose 5-phosphate [RHEA:13677]

Not placed at a step:
Member: S-methyl-5'-thioadenosine phosphorylase (EC 2.4.2.28). Genes: ASPVEDRAFT_49977 (A0A1L9P9M6)
  S-methyl-5'-thioadenosine + phosphate = 5-(methylsulfanyl)-alpha-D-ribose 1-phosphate + adenine [RHEA:11852]

Pathway: pentose phosphate pathway (carbohydrate degradation) in Aspergillus versicolor CBS 583.65.
